MapMan bin: DNA damage response > DNA damage sensing and signalling > DNA damage checkpoint activation > 9-1-1 DNA damage sensor complex > component HUS1
Species: Phyllostachys edulis
Database: MapMan bin assignment (PLAZA 5.0)
Identifier: 14.1.3.2.3
Parent bin: DNA damage response > DNA damage sensing and signalling > DNA damage checkpoint activation > 9-1-1 DNA damage sensor complex

Genes assigned to this bin (1):
- PH02Gene09772
